Organism: Lupinus albus
Source: MapMan bin assignment (PLAZA 5.0)

Genes assigned to this bin (1):
- Lalb_Chr02g0157371

MapMan bin: Cell cycle organisation > DNA replication > elongation > DNA-tracking platform > PCNA sliding clamp loader complex > component RFC3
Identifier: 13.2.3.4.2.3
Parent bin: Cell cycle organisation > DNA replication > elongation > DNA-tracking platform > PCNA sliding clamp loader complex
